Organism: Chelatococcus caeni. Proteins placed by automatic annotation (unreviewed entries).

Sub-pathway: acetoacetate and fumarate from L-phenylalanine
Step 1 of 6: phenylalanine 4-monooxygenase (EC 1.14.16.1). Genes: GGR16_000885 (A0A840BX07)
  (6R)-L-erythro-5,6,7,8-tetrahydrobiopterin + L-phenylalanine + O2 = (4aS,6R)-4a-hydroxy-L-erythro-5,6,7,8-tetrahydrobiopterin + L-tyrosine [RHEA:20273]
Step 4 of 6: homogentisate 1,2-dioxygenase (EC 1.13.11.5). Genes: hmgA (GGR16_003475, A0A840C485)
  homogentisate + O2 = 4-maleylacetoacetate + H(+) [RHEA:15449]

Not placed at a step:
Other members. Genes: GGR16_001237 (A0A840BS37)

Pathway: L-phenylalanine degradation (amino-acid degradation) in Chelatococcus caeni.
